MapMan bin: Cell cycle organisation > mitosis and meiosis > chromosome segregation > centromere assembly and maintenance > centromere maintenance factor (GIP)
Species: Triticum turgidum
Database: MapMan bin assignment (PLAZA 5.0)
Identifier: 13.3.2.2.2
Parent bin: Cell cycle organisation > mitosis and meiosis > chromosome segregation > centromere assembly and maintenance

Genes assigned to this bin (2):
- TRITD5Av1G235200
- TRITD5Bv1G234450
